Organism: Rhodoplanes Z2-YC6860, genome GCF_001579845.1 (Alphaproteobacteria); 15 of 15 orthologous groups of one pathway present.

- AccA, Acetyl-CoA carboxylase alpha subunit (COG0825; EC 6.4.1.2): RHPLAN_RS03925 (WP_068014029.1, 319 aa)
  hydrogencarbonate + acetyl-CoA + ATP = malonyl-CoA + ADP + phosphate + H(+)
- AccB, Biotin carboxyl carrier protein (COG0511): RHPLAN_RS23665 (WP_068022832.1, 156 aa)
- AccC, Biotin carboxylase (COG0439; EC 6.3.4.14): RHPLAN_RS23670 (WP_068022834.1, 450 aa)
  N(6)-biotinyl-L-lysyl-[protein] + hydrogencarbonate + ATP = N(6)-carboxybiotinyl-L-lysyl-[protein] + ADP + phosphate + H(+)
- AccD, Acetyl-CoA carboxylase beta subunit (COG0777; EC 6.4.1.2): RHPLAN_RS01830 (WP_068013328.1, 305 aa)
  hydrogencarbonate + acetyl-CoA + ATP = malonyl-CoA + ADP + phosphate + H(+)
- FabD, Malonyl CoA-acyl carrier protein transacylase (COG0331; EC 2.3.1.39): RHPLAN_RS24285 (WP_068023189.1, 314 aa)
  holo-[ACP] + malonyl-CoA = malonyl-[ACP] + CoA
- FabH, 3-oxoacyl-[acyl-carrier-protein] synthase III (COG0332; EC 2.3.1.41;EC 2.3.1.180): RHPLAN_RS20320 (WP_068021291.1, 325 aa)
  a fatty acyl-[ACP] + malonyl-[ACP] + H(+) = a 3-oxoacyl-[ACP] + holo-[ACP] + CO2; malonyl-[ACP] + acetyl-CoA + H(+) = 3-oxobutanoyl-[ACP] + CO2 + CoA
- FabG, 3-oxoacyl-[acyl-carrier-protein] reductase (COG1028; EC 1.1.1.100): RHPLAN_RS00445 (WP_068030293.1, 244 aa), RHPLAN_RS02665 (WP_068013592.1, 255 aa), RHPLAN_RS02930 (WP_068013672.1, 246 aa), RHPLAN_RS03385 (WP_068013840.1, 263 aa), RHPLAN_RS03775 (WP_068030523.1, 258 aa), RHPLAN_RS04265 (WP_068030574.1, 263 aa), RHPLAN_RS04315 (WP_068014141.1, 252 aa), RHPLAN_RS04385 (WP_237180047.1, 257 aa), RHPLAN_RS05075 (WP_068014410.1, 262 aa), RHPLAN_RS05120 (WP_084244342.1, 249 aa), RHPLAN_RS05280 (WP_068014495.1, 267 aa), RHPLAN_RS05905 (WP_068014725.1, 249 aa), RHPLAN_RS06495 (WP_068015006.1, 259 aa), RHPLAN_RS06960 (WP_068015211.1, 260 aa), RHPLAN_RS07500 (WP_068015496.1, 257 aa), RHPLAN_RS08775 (WP_198164784.1, 279 aa), RHPLAN_RS09100 (WP_068016268.1, 260 aa), RHPLAN_RS12040 (WP_084244761.1, 267 aa), RHPLAN_RS13030 (WP_198164903.1, 245 aa), RHPLAN_RS14055 (WP_068018851.1, 251 aa), RHPLAN_RS14165 (WP_068018900.1, 289 aa), RHPLAN_RS15055 (WP_068019405.1, 242 aa), RHPLAN_RS15180 (WP_068019469.1, 248 aa), RHPLAN_RS16240 (WP_068019866.1, 266 aa), RHPLAN_RS17195 (WP_068020184.1, 240 aa), RHPLAN_RS18120 (WP_068020475.1, 253 aa), RHPLAN_RS19350 (WP_068020957.1, 246 aa), RHPLAN_RS20725 (WP_068021437.1, 266 aa), RHPLAN_RS23450 (WP_068022746.1, 256 aa), RHPLAN_RS23585 (WP_068022798.1, 686 aa), RHPLAN_RS23785 (WP_068031738.1, 249 aa), RHPLAN_RS24280 (WP_068023186.1, 244 aa), RHPLAN_RS24415 (WP_068023274.1, 246 aa), RHPLAN_RS24475 (WP_068023308.1, 258 aa), RHPLAN_RS25190 (WP_084246621.1, 252 aa), RHPLAN_RS25800 (WP_068024023.1, 253 aa), RHPLAN_RS26880 (WP_068024607.1, 259 aa), RHPLAN_RS27755 (WP_068025076.1, 271 aa), RHPLAN_RS29980 (WP_068026165.1, 272 aa), RHPLAN_RS30065 (WP_068026200.1, 259 aa), RHPLAN_RS31925 (WP_068027164.1, 275 aa), RHPLAN_RS32010 (WP_068027209.1, 261 aa), RHPLAN_RS32360 (WP_068027385.1, 262 aa), RHPLAN_RS32420 (WP_068027421.1, 257 aa), RHPLAN_RS33225 (WP_068027807.1, 264 aa), RHPLAN_RS33245 (WP_068027822.1, 229 aa), RHPLAN_RS33675 (WP_068028064.1, 251 aa), RHPLAN_RS35600 (WP_068028993.1, 274 aa), RHPLAN_RS37180 (WP_068029818.1, 241 aa), RHPLAN_RS37295 (WP_269465611.1, 264 aa), RHPLAN_RS37355 (WP_068029916.1, 304 aa), RHPLAN_RS37475 (WP_068029966.1, 253 aa)
  a (3R)-hydroxyacyl-[ACP] + NADP(+) = a 3-oxoacyl-[ACP] + NADPH + H(+)
- FabA, 3-hydroxymyristoyl/3-hydroxydecanoyl-[acyl carrier protein] dehydratase (COG0764; EC 4.2.1.59): RHPLAN_RS02010 (WP_068013378.1, 176 aa), RHPLAN_RS17295 (WP_068020218.1, 157 aa), RHPLAN_RS21130 (WP_068021574.1, 151 aa)
  a (3R)-hydroxyacyl-[ACP] = a (2E)-enoyl-[ACP] + H2O
- FabI, Enoyl-[acyl-carrier-protein] reductase (COG0623; EC 1.3.1.9): RHPLAN_RS02020 (WP_068013380.1, 274 aa), RHPLAN_RS14085 (WP_068018865.1, 274 aa)
  a 2,3-saturated acyl-[ACP] + NAD(+) = a (2E)-enoyl-[ACP] + NADH + H(+)
- FabB, 3-oxoacyl-[acyl-carrier-protein] synthase (COG0304; EC 2.3.1.41): RHPLAN_RS02015 (WP_068030413.1, 406 aa), RHPLAN_RS17285 (WP_068020215.1, 426 aa), RHPLAN_RS17290 (WP_068020217.1, 398 aa), RHPLAN_RS18890 (WP_068020793.1, 404 aa), RHPLAN_RS24270 (WP_068031766.1, 422 aa)
  a fatty acyl-[ACP] + malonyl-[ACP] + H(+) = a 3-oxoacyl-[ACP] + holo-[ACP] + CO2
- PaaJ, Acetyl-CoA acetyltransferase (COG0183; EC 2.3.1.9): RHPLAN_RS11815 (WP_068017723.1, 384 aa), RHPLAN_RS15045 (WP_068019391.1, 400 aa), RHPLAN_RS15070 (WP_157100280.1, 391 aa), RHPLAN_RS24105 (WP_068023076.1, 399 aa), RHPLAN_RS28135 (WP_068025286.1, 426 aa), RHPLAN_RS29175 (WP_068025765.1, 384 aa), RHPLAN_RS32900 (WP_068027662.1, 388 aa), RHPLAN_RS33585 (WP_068028016.1, 390 aa), RHPLAN_RS34460 (WP_068028426.1, 402 aa), RHPLAN_RS37185 (WP_068029821.1, 392 aa), RHPLAN_RS37445 (WP_068029954.1, 401 aa)
  2 acetyl-CoA = acetoacetyl-CoA + CoA
- FadB, 3-hydroxyacyl-CoA dehydrogenase (COG1250; EC 1.1.1.35): RHPLAN_RS05285 (WP_068014497.1, 305 aa), RHPLAN_RS06340 (WP_068014922.1, 293 aa), RHPLAN_RS24815 (WP_068023488.1, 302 aa), RHPLAN_RS28130 (WP_068025282.1, 705 aa), RHPLAN_RS34445 (WP_068028417.1, 737 aa)
  a (3S)-3-hydroxyacyl-CoA + NAD(+) = a 3-oxoacyl-CoA + NADH + H(+)
- CaiD, Enoyl-CoA hydratase/carnithine racemase (COG1024; EC 4.2.1.17;EC 4.2.1.149): RHPLAN_RS01755 (WP_068013308.1, 257 aa), RHPLAN_RS05870 (WP_068014710.1, 267 aa), RHPLAN_RS06080 (WP_068014786.1, 270 aa), RHPLAN_RS11075 (WP_068017300.1, 295 aa), RHPLAN_RS11505 (WP_068017570.1, 285 aa), RHPLAN_RS11750 (WP_068017694.1, 257 aa), RHPLAN_RS12355 (WP_068017991.1, 298 aa), RHPLAN_RS13105 (WP_068018374.1, 275 aa), RHPLAN_RS16480 (WP_068019955.1, 268 aa), RHPLAN_RS16505 (WP_068019962.1, 283 aa), RHPLAN_RS20095 (WP_068021214.1, 357 aa), RHPLAN_RS20420 (WP_068021330.1, 272 aa), RHPLAN_RS20670 (WP_068021419.1, 251 aa), RHPLAN_RS20700 (WP_068021430.1, 273 aa), RHPLAN_RS25060 (WP_068023618.1, 272 aa), RHPLAN_RS25180 (WP_068023663.1, 277 aa), RHPLAN_RS27560 (WP_068031932.1, 263 aa), RHPLAN_RS28130 (WP_068025282.1, 705 aa), RHPLAN_RS29740 (WP_084245858.1, 446 aa), RHPLAN_RS30175 (WP_068026250.1, 271 aa), RHPLAN_RS32705 (WP_068027559.1, 562 aa), RHPLAN_RS33590 (WP_068028017.1, 261 aa), RHPLAN_RS34445 (WP_068028417.1, 737 aa), RHPLAN_RS35100 (WP_068028753.1, 245 aa), RHPLAN_RS37465 (WP_068029962.1, 271 aa), RHPLAN_RS40655 (WP_237180231.1, 354 aa)
  (1) a 4-saturated-(3S)-3-hydroxyacyl-CoA = a (3E)-enoyl-CoA + H2O. (2) a (3S)-3-hydroxyacyl-CoA = a (2E)-enoyl-CoA + H2O; (R)-carnitinyl-CoA = crotonobetainyl-CoA + H2O
- CaiA, Acyl-CoA dehydrogenase (COG1960; EC 1.3.99.-): RHPLAN_RS04435 (WP_068014180.1, 391 aa), RHPLAN_RS05490 (WP_198164729.1, 403 aa), RHPLAN_RS05505 (WP_068014575.1, 395 aa), RHPLAN_RS06305 (WP_237180060.1, 550 aa), RHPLAN_RS07505 (WP_068015499.1, 403 aa), RHPLAN_RS07630 (WP_198164759.1, 390 aa), RHPLAN_RS11270 (WP_068017416.1, 414 aa), RHPLAN_RS11410 (WP_068017522.1, 407 aa), RHPLAN_RS11500 (WP_068017566.1, 393 aa), RHPLAN_RS13095 (WP_068018372.1, 383 aa), RHPLAN_RS14170 (WP_068018903.1, 587 aa), RHPLAN_RS14525 (WP_068019119.1, 411 aa), RHPLAN_RS14675 (WP_068019191.1, 395 aa), RHPLAN_RS16970 (WP_198164993.1, 384 aa), RHPLAN_RS17940 (WP_068020424.1, 399 aa), RHPLAN_RS19535 (WP_068021024.1, 402 aa), RHPLAN_RS20040 (WP_068021192.1, 379 aa), RHPLAN_RS21600 (WP_068021760.1, 548 aa), RHPLAN_RS22075 (WP_068021992.1, 390 aa), RHPLAN_RS27810 (WP_068025102.1, 388 aa), RHPLAN_RS27890 (WP_068025145.1, 401 aa), RHPLAN_RS27895 (WP_068025148.1, 401 aa), RHPLAN_RS28140 (WP_068025289.1, 761 aa), RHPLAN_RS30115 (WP_068026226.1, 388 aa), RHPLAN_RS30180 (WP_068026254.1, 392 aa), RHPLAN_RS30185 (WP_068026258.1, 390 aa), RHPLAN_RS32990 (WP_068027710.1, 403 aa), RHPLAN_RS33610 (WP_068028027.1, 364 aa), RHPLAN_RS33615 (WP_068028030.1, 383 aa), RHPLAN_RS34465 (WP_068028429.1, 385 aa), RHPLAN_RS34485 (WP_068028440.1, 598 aa), RHPLAN_RS35065 (WP_068028728.1, 405 aa), RHPLAN_RS37345 (WP_068029909.1, 389 aa), RHPLAN_RS37665 (WP_084246342.1, 407 aa), RHPLAN_RS39615 (WP_068023659.1, 395 aa), RHPLAN_RS40315 (WP_198164612.1, 394 aa), RHPLAN_RS40320 (WP_068028021.1, 362 aa)
- AcpP, Acyl carrier protein (COG0236): RHPLAN_RS03540 (WP_068013892.1, 2152 aa), RHPLAN_RS17300 (WP_068020220.1, 93 aa), RHPLAN_RS18885 (WP_068020791.1, 82 aa), RHPLAN_RS24275 (WP_068023183.1, 79 aa)

Pathway or system: Fatty acids biosynthesis.
